A KEGG organism pathway
Organism: Kytococcus sedentarius (Prokaryotes > Bacteria > Actinomycetota > Kytococcus)
Projected from a reference pathway through KEGG orthologs, so not all of it need apply to this organism.

Reactions:
- Pyruvate => (S)-2-Acetolactate. (S)-2-Acetolactate + CO2 <=> 2 Pyruvate (R00226, EC 2.2.1.6). Catalysed by acetolactate synthase I/III small subunit: Ksed_06130.
- Itaconate <=> Itaconyl-CoA. ATP + Itaconate + CoA <=> ADP + Orthophosphate + Itaconyl-CoA (R02404, EC 6.2.1.5). Catalysed by succinyl-CoA synthetase alpha subunit: Ksed_07740; succinyl-CoA synthetase beta subunit: Ksed_07730.

Compounds on the reference map, across all species:
Pyruvate; Acetyl-CoA; L-Glutamate; 2-Oxoglutarate; Acetate; Glyoxylate; Propanoyl-CoA; 2-Oxobutanoate; cis-Aconitate; Itaconate; Itaconyl-CoA; 4-Methylene-L-glutamate; (R)-Acetoin; (3S)-Citramalyl-CoA; 4-Methylene-L-glutamine; Mesaconate; 2-Methylmaleate; trans-Aconitate; (R)-2-Methylmalate; (S)-2-Methylmalate; 2-Hydroxyglutarate; Propanoyl phosphate; L-threo-3-Methylaspartate; (S)-2-Acetolactate; L-erythro-3-Methylmalyl-CoA; 2-Methylfumaryl-CoA; L-threo-3-Methylmalate; Methyloxaloacetate; D-threo-3-Methylmalate; D-erythro-3-Methylmalate; Parapyruvate; 4-Hydroxy-4-methylglutamate; 4-Methylene-2-oxoglutarate; 4-Methyl-L-glutamate; 2-Hydroxyparaconate

This pathway is C5-Branched dibasic acid metabolism - Kytococcus sedentarius.
KEGG pathway kse00660
Class: Metabolism > Carbohydrate metabolism

Related pathways:
- Glycolysis / Gluconeogenesis; Citrate cycle (TCA cycle); Alanine, aspartate and glutamate metabolism; Valine, leucine and isoleucine biosynthesis; Pyruvate metabolism; Propanoate metabolism; Nicotinate and nicotinamide metabolism
